Organism: Salvia bowleyana
Source: MapMan bin assignment (PLAZA 5.0)

Genes assigned to this bin (1):
- SalBow6G1922

MapMan bin: Chromatin organisation > post-translational histone modification > histone lysine methylation > class-I histone methyltransferase activities > PRC2 histone methylation complex > VRN/FIS/EMF core subcomplexes > component EMF2/VRN2/FIS2
Identifier: 12.3.3.2.1.1.3
Parent bin: Chromatin organisation > post-translational histone modification > histone lysine methylation > class-I histone methyltransferase activities > PRC2 histone methylation complex > VRN/FIS/EMF core subcomplexes
